Organism: Lactiplantibacillus fabifermentans DSM 21115. Proteins placed by automatic annotation (unreviewed entries).

Sub-pathway: FAD from FMN
Step 1 of 1: FAD synthase (EC 2.7.7.2); riboflavin kinase (EC 2.7.1.26). Genes: DY78_GL001149 (A0A0R2NLI5)
  FMN + ATP + H(+) = FAD + diphosphate [RHEA:17237]
  riboflavin + ATP = FMN + ADP + H(+) [RHEA:14357]

Pathway: FAD biosynthesis (cofactor biosynthesis) in Lactiplantibacillus fabifermentans DSM 21115.
